N-acetylmuramate degradation in Actinokineospora spheciospongiae

Class: Amino-sugar metabolism. Proteins placed by automatic annotation (unreviewed entries).

Member: N-acetylmuramic acid 6-phosphate etherase (EC 4.2.1.126). Genes: murQ (UO65_5213, W7IF43)
  N-acetyl-D-muramate 6-phosphate + H2O = N-acetyl-D-glucosamine 6-phosphate + (R)-lactate [RHEA:26410]
